# Multi-process regulation > phosphatidylinositol and inositol phosphate system > biosynthesis > inositol phosphate kinase activities > bifunctional inositol pyrophosphate kinase and phosphatase (VIP)

Organism: Calamus simplicifolius
Source: MapMan bin assignment (PLAZA 5.0)

Genes assigned to this bin (3):
- CALSI_Maker00015178
- CALSI_Maker00031150
- CALSI_Maker00031163

Identifier: 27.5.1.5.5
Parent bin: Multi-process regulation > phosphatidylinositol and inositol phosphate system > biosynthesis > inositol phosphate kinase activities
